MapMan bin: RNA processing > organelle machinery > RNA modification > C-to-U RNA editing > PPR-type RNA editing factor activities > RNA editing factor (PGN)
Species: Carpinus fangiana
Database: MapMan bin assignment (PLAZA 5.0)
Identifier: 16.11.3.3.4.64
Parent bin: RNA processing > organelle machinery > RNA modification > C-to-U RNA editing > PPR-type RNA editing factor activities

Genes assigned to this bin (1):
- Cfa006715
